D-glycero-D-manno-heptose 7-phosphate biosynthesis in Alteromonas confluentis

Class: Carbohydrate biosynthesis. Proteins placed by automatic annotation (unreviewed entries).

Sub-pathway: D-glycero-alpha-D-manno-heptose 7-phosphate and D-glycero-beta-D-manno-heptose 7-phosphate from sedoheptulose 7-phosphate
Step 1 of 1: D-sedoheptulose-7-phosphate isomerase (EC 5.3.1.28). Genes: gmhA (BFC18_08805, A0A1E7ZCL5)
  2 D-sedoheptulose 7-phosphate = D-glycero-alpha-D-manno-heptose 7-phosphate + D-glycero-beta-D-manno-heptose 7-phosphate [RHEA:27489]
